Receptor: Adam22
Organism: Rattus norvegicus

Ligands in cell-cell communication lists:
Lgi1 (Leucine-rich glioma-inactivated protein 1): listed by ConnectomeDB2025; inferred from the human pair; PMID 18974846
Lgi2: listed by ConnectomeDB2025; inferred from the human pair; PMID 21829378
Lgi3: listed by ConnectomeDB2025; inferred from the human pair; PMID 20220021
Lgi4: listed by ConnectomeDB2025; inferred from the human pair; PMID 18974846, 20220021